Galactose metabolism in Lactococcus lactis subsp. lactis Il1403

Class: Carbohydrate metabolism. Proteins placed by automatic annotation (unreviewed entries).

Member: UDP-glucose 4-epimerase (EC 5.1.3.2). Genes: galE (L0024, Q9CE66)
  UDP-alpha-D-glucose = UDP-alpha-D-galactose [RHEA:22168]
